A KEGG organism pathway
Organism: Mycobacterium stomatepiae (Prokaryotes > Bacteria > Actinomycetota > Mycobacterium)
Projected from a reference pathway through KEGG orthologs, so not all of it need apply to this organism.

Reactions
  Long-chain acyl-CoA + Primary alcohol => Wax ester. Long-chain acyl-CoA + Long-chain alcohol <=> CoA + Wax ester (R13459, EC 2.3.1.75). Catalysed by wax synthase / diacylglycerol O-acyltransferase: MSTO_04890, tgs3 (MSTO_25430).
  Long-chain acyl-CoA => Long-chain alcohol. Long-chain acyl-CoA + 2 NADPH + 2 H+ <=> Long-chain alcohol + 2 NADP+ + CoA (R10104, EC 1.2.1.84). Catalysed by alcohol-forming fatty acyl-CoA reductase: acrA1 (MSTO_27260).

This pathway is Cutin, suberine and wax biosynthesis - Mycobacterium stomatepiae.
KEGG pathway msto00073
Class: Metabolism > Lipid metabolism
